Organism: Schumannella soli. Proteins placed by automatic annotation (unreviewed entries).

Sub-pathway: N(2)-acetyl-L-ornithine from L-glutamate
Step 1 of 4: amino-acid N-acetyltransferase (EC 2.3.1.1); glutamate N-acetyltransferase (EC 2.3.1.35). Genes: argJ (FJ657_11985, A0A506Y3B1)
  L-glutamate + acetyl-CoA = N-acetyl-L-glutamate + CoA + H(+) [RHEA:24292]
  N(2)-acetyl-L-ornithine + L-glutamate = N-acetyl-L-glutamate + L-ornithine [RHEA:15349]
Step 2 of 4: acetylglutamate kinase (EC 2.7.2.8). Genes: argB (FJ657_11980, A0A506XUS5)
  N-acetyl-L-glutamate + ATP = N-acetyl-L-glutamyl 5-phosphate + ADP [RHEA:14629]
Step 3 of 4: N-acetyl-gamma-glutamyl-phosphate reductase (EC 1.2.1.38). Genes: argC (FJ657_11990, A0A506Y3G2)
  N-acetyl-L-glutamate 5-semialdehyde + phosphate + NADP(+) = N-acetyl-L-glutamyl 5-phosphate + NADPH + H(+) [RHEA:21588]

Sub-pathway: carbamoyl phosphate from bicarbonate
Step 1 of 1: carbamoyl-phosphate synthase (glutamine-hydrolyzing) (EC 6.3.5.5). Genes: carA (FJ657_11120, A0A506Y1A7)
  hydrogencarbonate + L-glutamine + 2 ATP + H2O = carbamoyl phosphate + L-glutamate + 2 ADP + phosphate + 2 H(+) [RHEA:18633]
  L-glutamine + H2O = L-glutamate + NH4(+) [RHEA:15889]
Step 1 of 1: carbamoyl-phosphate synthase (glutamine-hydrolyzing) (EC 6.3.5.5); carbamoyl-phosphate synthase (ammonia) (EC 6.3.4.16). Genes: carB (FJ657_11115, A0A506Y2Q8)
  hydrogencarbonate + L-glutamine + 2 ATP + H2O = carbamoyl phosphate + L-glutamate + 2 ADP + phosphate + 2 H(+) [RHEA:18633]
  hydrogencarbonate + NH4(+) + 2 ATP = carbamoyl phosphate + 2 ADP + phosphate + 2 H(+) [RHEA:18029]

Sub-pathway: L-arginine from L-ornithine and carbamoyl phosphate
Step 2 of 3: argininosuccinate synthase (EC 6.3.4.5). Genes: argG (FJ657_11850, A0A506Y384)
  L-citrulline + L-aspartate + ATP = 2-(N(omega)-L-arginino)succinate + AMP + diphosphate + H(+) [RHEA:10932]
Step 3 of 3: argininosuccinate lyase (EC 4.3.2.1). Genes: argH (FJ657_11965, A0A506Y2C3)
  2-(N(omega)-L-arginino)succinate = fumarate + L-arginine [RHEA:24020]

Pathway: L-arginine biosynthesis (amino-acid biosynthesis) in Schumannella soli.
